# mTOR signaling pathway - Cuculus canorus (common cuckoo)
KEGG pathway cuca04150
Organism: Cuculus canorus (common cuckoo) (Eukaryotes > Animals > Birds > other Neoaves)
Genes are placed on KEGG's reference pathway by orthology. The organism may not use every step.
Only part of this genome's gene assignments is listed here.
Class: Environmental Information Processing > Signal transduction

[Interactions and regulation (reference wiring, genes placed by orthology)]
  L-Leucine inhibits SESN2.
  SESN2 inhibits MIOS group (MIOS, SEH1L, WDR24, WDR59, SEC13).
  MIOS group inhibits DEPDC5/NPRL2/NPRL3.
  DEPDC5/NPRL2/NPRL3 inhibits 104066243 [RRAGA_B].
  104066243 [RRAGA_B] binds RRAGC/RRAGD.
  L-Arginine inhibits CASTOR1.
  CASTOR1 inhibits MIOS group.
  CASTOR1 binds CASTOR2.
  AMP activates PRKAA1/PRKAA2.
  PRKAA1/PRKAA2 activates the complex of TSC1/TSC2 + TBC1D7 by phosphorylation.
  PRKAA1/PRKAA2 inhibits MTOR by phosphorylation.
  The complex of TSC1/TSC2 + TBC1D7 inhibits RHEB.
  RHEB activates MTOR.
  MTOR binds MLST8, TELO2, RPTOR and TTI1.
  MTOR activates CLIP1, GRB10, LPIN3/LPIN1/LPIN2 and RPS6KB2/RPS6KB1 by phosphorylation.
  MTOR inhibits ULK1/ULK2 and EIF4EBP1 by phosphorylation.
  TELO2 binds TTI1.
  EIF4EBP1 inhibits EIF4E/EIF4E2/EIF4E1B.
  RPS6KB2/RPS6KB1 activates EIF4B and RPS6/104063175 [RP-S6e] by phosphorylation.
  The complex of STK11 + STRADA/STRADB + CAB39L/CAB39 activates PRKAA1/PRKAA2 by phosphorylation.
  SLC38A9 activates LAMTOR1 group (LAMTOR1, LAMTOR2, LAMTOR3, LAMTOR4, LAMTOR5).
  LAMTOR1 group activates the complex of 104066243 [RRAGA_B] + RRAGC/RRAGD.
  The complex of 104066243 [RRAGA_B] + RRAGC/RRAGD activates MTOR.
  ATP6V1A group (ATP6V1A, ATP6V1B1, ATP6V1B2, ATP6V1C1, ATP6V1C2, ATP6V1D, ATP6V1E1, ATP6V1F, ATP6V1G3, ATP6V1G1, ATP6V1H, 104058994 [ATPeV1A]) activates LAMTOR1 group.
  FNIP1/FNIP2 binds FLCN.
  The complex of FLCN + FNIP1/FNIP2 activates the complex of 104066243 [RRAGA_B] + RRAGC/RRAGD.
  SKP2 inhibits 104066243 [RRAGA_B] by ubiquitination.
  RNF152 inhibits 104066243 [RRAGA_B] by ubiquitination.
  WNT1 group (WNT1, WNT2B, WNT2, WNT3A, WNT3, WNT4, WNT5B, WNT5A, WNT6, WNT7B, WNT7A, WNT9B, WNT9A, WNT11, WNT16) activates the complex of FZD1 group (FZD1, FZD7, FZD2, FZD3, FZD4, FZD5, FZD8, FZD6, FZD10, FZD9) + LRP6/LRP5.
  The complex of FZD1 group + LRP6/LRP5 activates DVL1/DVL3.
  DVL1/DVL3 inhibits GSK3B.
  GSK3B activates the complex of TSC1/TSC2 + TBC1D7 by phosphorylation.
  FZD1 group binds LRP6/LRP5.
  TNFRSF1A activates IKBKB.
  IKBKB inhibits the complex of TSC1/TSC2 + TBC1D7 by phosphorylation.
  DDIT4 activates the complex of TSC1/TSC2 + TBC1D7.
  DEPTOR/104060838 [DEPTOR] inhibits MTOR.
  PTEN inhibits Phosphatidylinositol-3,4,5-trisphosphate by phosphorylation.
  Phosphatidylinositol-3,4,5-trisphosphate activates PDPK1.
  PDPK1 activates AKT2/AKT3/AKT1 by phosphorylation.
  AKT2/AKT3/AKT1 activates CHUK.
  AKT2/AKT3/AKT1 inhibits the complex of TSC1/TSC2 + TBC1D7 by phosphorylation.
  CHUK activates MTOR by phosphorylation.
  MTOR binds RICTOR.
  MTOR activates RHOA, PRKCA/PRKCB/PRKCG and 104058233 [SGK1] by phosphorylation.
  RICTOR binds MAPKAP1 and PRR5/PRR5L.
  IGF1/INS activates IGF1R/INSR.
  IGF1R/INSR activates GRB2 and IRS1.
  GRB2 activates SOS1/SOS2.
  SOS1/SOS2 activates HRAS/KRAS/NRAS.
  HRAS/KRAS/NRAS activates BRAF/RAF1.
  BRAF/RAF1 activates MAP2K1/MAP2K2 by phosphorylation.
  MAP2K1/MAP2K2 activates MAPK1 by phosphorylation.
  MAPK1 activates RPS6KA6 group (RPS6KA6, RPS6KA2, RPS6KA1, RPS6KA3) by phosphorylation.
  MAPK1 inhibits the complex of TSC1/TSC2 + TBC1D7 by phosphorylation.
  RPS6KA6 group inhibits the complex of TSC1/TSC2 + TBC1D7 by phosphorylation.
  IRS1 activates PIK3CA group (PIK3CA, PIK3CD, PIK3CB, PIK3R3, PIK3R2, PIK3R1) by phosphorylation.
  PIK3CA group activates Phosphatidylinositol-3,4,5-trisphosphate.
  PIK3CA group activates MTOR by phosphorylation.
  GRB10 inhibits IGF1R/INSR.
  RPS6KB2/RPS6KB1 inhibits IRS1 by phosphorylation.

[Genes]
  WNT2B (104060015): wingless-type MMTV integration site family, member 2 [K00182]
  WNT2 (104064322): wingless-type MMTV integration site family, member 2 [K00182]
  WNT3A (104056950): wingless-type MMTV integration site family, member 3 [K00312]
  WNT3 (104064877): wingless-type MMTV integration site family, member 3 [K00312]
  WNT4 (104065417): wingless-type MMTV integration site family, member 4 [K00408]
  WNT5B (104055905): wingless-type MMTV integration site family, member 5 [K00444]
  WNT5A (104068331): wingless-type MMTV integration site family, member 5 [K00444]
  WNT6 (104056318): wingless-type MMTV integration site family, member 6 [K00445]
  WNT7B (104062821): wingless-type MMTV integration site family, member 7 [K00572]
  WNT7A (104064626): wingless-type MMTV integration site family, member 7 [K00572]
  PIK3CA (104057852): phosphatidylinositol 4,5-bisphosphate 3-kinase catalytic subunit alpha isoform [K00922; EC 2.7.1.153]
  PIK3CD (104060589): phosphatidylinositol 4,5-bisphosphate 3-kinase catalytic subunit delta isoform isoform X1 [K00922; EC 2.7.1.153]
  PIK3CB (104066358): phosphatidylinositol 4,5-bisphosphate 3-kinase catalytic subunit beta isoform [K00922; EC 2.7.1.153]
  WNT9B (104055023): wingless-type MMTV integration site family, member 9 [K01064]
  WNT9A (104056949): wingless-type MMTV integration site family, member 9 [K01064]
  PTEN (104060037): phosphatidylinositol 3,4,5-trisphosphate 3-phosphatase and dual-specificity protein phosphatase PTEN [K01110; EC 3.1.3.16, 3.1.3.48, 3.1.3.67]
  WNT11 (104064128): wingless-type MMTV integration site family, member 11 [K01384]
  WNT16 (104061632): wingless-type MMTV integration site family, member 16 [K01558]
  ATP6V1H (104067663): V-type proton ATPase subunit H isoform X1 [K02144]
  ATP6V1A (104055826): V-type proton ATPase catalytic subunit A [K02145; EC 7.1.2.2]
  104058994: V-type proton ATPase catalytic subunit A-like [K02145; EC 7.1.2.2]
  ATP6V1B1 (104056607): V-type proton ATPase subunit B, kidney isoform [K02147]
  ATP6V1B2 (104068560): V-type proton ATPase subunit B, brain isoform [K02147]
  ATP6V1C1 (104056712): V-type proton ATPase subunit C 1 [K02148]
  ATP6V1C2 (104058172): V-type proton ATPase subunit C 2 [K02148]
  ATP6V1D (104062631): V-type proton ATPase subunit D [K02149]
  ATP6V1E1 (104055896): V-type proton ATPase subunit E 1 [K02150]
  ATP6V1F (104061370): V-type proton ATPase subunit F isoform X1 [K02151]
  ATP6V1G3 (104054734): V-type proton ATPase subunit G 3 [K02152]
  ATP6V1G1 (104055887): V-type proton ATPase subunit G 1 [K02152]
  FZD2 (104064885): frizzled 2 [K02235]
  FZD3 (104061792): frizzled 3 [K02329]
  DVL1 (104055593): segment polarity protein dishevelled [K02353]
  DVL3 (104057823): segment polarity protein dishevelled [K02353]
  FZD4 (104064103): frizzled-4 [K02354]
  FZD5 (104058282): frizzled 5/8 [K02375]
  FZD8 (104066667): frizzled 5/8 [K02375]
  FZD6 (104056765): frizzled 6 [K02376]
  FZD1 (104057523): frizzled 1/7 [K02432]
  FZD7 (104058318): frizzled 1/7 [K02432]
  PIK3R3 (104060172): phosphoinositide-3-kinase regulatory subunit alpha/beta/delta [K02649]
  PIK3R2 (104060960): phosphoinositide-3-kinase regulatory subunit alpha/beta/delta [K02649]
  PIK3R1 (104064011): phosphoinositide-3-kinase regulatory subunit alpha/beta/delta [K02649]
  PRKCA (104061975): protein kinase C alpha type isoform X1 [K02677; EC 2.7.11.13]
  HRAS (104068924): GTPase HRas [K02833]
  FZD10 (104054677): frizzled-10 [K02842]
  FZD9 (104057332): frizzled-9 [K02842]
  104063175: LOW QUALITY PROTEIN: 40S ribosomal protein S6-like [K02991]
  RPS6 (104064831): 40S ribosomal protein S6 [K02991]
  LRP6 (104062825): low density lipoprotein receptor-related protein 5/6 [K03068]
  LRP5 (104068927): low density lipoprotein receptor-related protein 5/6 [K03068]
  GSK3B (104055817): LOW QUALITY PROTEIN: glycogen synthase kinase-3 beta [K03083; EC 2.7.11.26]
  SOS1 (104055462): son of sevenless [K03099]
  SOS2 (104057453): son of sevenless [K03099]
  TNFRSF1A (104055867): tumor necrosis factor receptor superfamily member 1A [K03158]
  WNT1 (104055017): wingless-type MMTV integration site family, member 1 [K03209]
  EIF4B (104067823): translation initiation factor 4B [K03258]
  EIF4E (104055307): translation initiation factor 4E [K03259]
  EIF4E2 (104057817): translation initiation factor 4E [K03259]
  EIF4E1B (104065603): translation initiation factor 4E [K03259]
  SKP2 (104063836): F-box and leucine-rich repeat protein 1 (S-phase kinase-associated protein 2) [K03875]
  GRB2 (104061952): growth factor receptor-bound protein 2 [K04364]
  BRAF (104058945): serine/threonine-protein kinase B-raf isoform X1 [K04365; EC 2.7.11.1]
  RAF1 (104064618): RAF proto-oncogene serine/threonine-protein kinase isoform X1 [K04366; EC 2.7.11.1]
  MAP2K1 (104065161): dual specificity mitogen-activated protein kinase kinase 1 [K04368; EC 2.7.12.2]
  MAP2K2 (104056230): dual specificity mitogen-activated protein kinase kinase 2 [K04369; EC 2.7.12.2]
  LAMTOR3 (104057220): ragulator complex protein LAMTOR3 [K04370]
  MAPK1 (104064060): mitogen-activated protein kinase 1 [K04371; EC 2.7.11.24]
  RPS6KA6 (104054283): ribosomal protein S6 kinase alpha-6 isoform X1 [K04373; EC 2.7.11.1]
  RPS6KA2 (104056472): ribosomal protein S6 kinase alpha-2 isoform X2 [K04373; EC 2.7.11.1]
  RPS6KA1 (104061511): ribosomal protein S6 kinase alpha-1 isoform X1 [K04373; EC 2.7.11.1]
  RPS6KA3 (104063383): ribosomal protein S6 kinase alpha-3 isoform X1 [K04373; EC 2.7.11.1]
  AKT2 (104057828): RAC-beta serine/threonine-protein kinase [K04456; EC 2.7.11.1]
  AKT3 (104058178): RAC-gamma serine/threonine-protein kinase isoform X1 [K04456; EC 2.7.11.1]
  AKT1 (104062320): RAC-alpha serine/threonine-protein kinase [K04456; EC 2.7.11.1]
  CHUK (104060058): inhibitor of nuclear factor kappa-B kinase subunit alpha [K04467; EC 2.7.11.10]
  RHOA (104066713): transforming protein RhoA [K04513]
  INS (104068903): insulin [K04526]
  INSR (104060956): insulin receptor [K04527; EC 2.7.10.1]
  RPS6KB2 (104063362): ribosomal protein S6 kinase beta-2 [K04688; EC 2.7.11.1]
  RPS6KB1 (104064956): ribosomal protein S6 kinase beta-1 isoform X1 [K04688; EC 2.7.11.1]
  IGF1R (104062934): insulin-like growth factor 1 receptor isoform X1 [K05087; EC 2.7.10.1]
  IGF1 (104058924): insulin-like growth factor 1 [K05459]
  PDPK1 (104065039): 3-phosphoinositide-dependent protein kinase 1 isoform X1 [K06276; EC 2.7.11.1]
  PRKAA1 (104059661): 5'-AMP-activated protein kinase catalytic subunit alpha-1 [K07198; EC 2.7.11.31]
  PRKAA2 (104066577): 5'-AMP-activated protein kinase catalytic subunit alpha-2 [K07198; EC 2.7.11.31]
  MTOR (104060550): serine/threonine-protein kinase mTOR [K07203; EC 2.7.11.1]
  RPTOR (104059442): regulatory associated protein of mTOR [K07204]
  EIF4EBP1 (104068521): eukaryotic translation initiation factor 4E binding protein 1 [K07205]
  TSC1 (104066929): tuberous sclerosis 1 [K07206]
  TSC2 (104060377): tuberous sclerosis 2 [K07207]
  RHEB (104056991): GTP-binding protein Rheb isoform X1 [K07208]
  IKBKB (104068591): inhibitor of nuclear factor kappa-B kinase subunit beta [K07209; EC 2.7.11.10]
  STK11 (104065751): serine/threonine-protein kinase STK11 isoform X1 [K07298; EC 2.7.11.1]
  KRAS (104067113): GTPase KRas isoform X1 [K07827]
  NRAS (104067100): GTPase NRas [K07828]
  MLST8 (104064584): target of rapamycin complex subunit LST8 [K08266]
  RICTOR (104059666): rapamycin-insensitive companion of mTOR [K08267]
  ULK2 (104057159): serine/threonine-protein kinase ULK2 [K08269; EC 2.7.11.1]
  DDIT4 (104064300): DNA-damage-inducible transcript 4 [K08270]
  STRADA (104054380): STE20-related kinase adapter protein alpha [K08271]
  CAB39L (104066151): calcium binding protein 39 [K08272]
  CAB39 (104067431): calcium binding protein 39 [K08272]
  FLCN (104062500): folliculin [K09594]
  CLIP1 (104058818): CAP-Gly domain-containing linker protein 1 [K10421]
  TELO2 (104068196): telomere length regulation protein [K11137]
  104058233: serine/threonine-protein kinase Sgk1 isoform X1 [K13302; EC 2.7.11.1]
  SLC7A5 (104061311): solute carrier family 7 (L-type amino acid transporter), member 5 [K13780]
  SEC13 (104063634): protein transport protein SEC13 [K14004]
  SEH1L (104065514): nucleoporin SEH1 [K14299]
  SLC38A9 (104054782): solute carrier family 38 (sodium-coupled neutral amino acid transporter), member 9 [K14995]
  RNF152 (104066764): E3 ubiquitin-protein ligase RNF152 [K15705; EC 2.3.2.27]
  LPIN3 (104057061): phosphatidate phosphatase LPIN3 isoform X1 [K15728; EC 3.1.3.4]
  LPIN1 (104058168): phosphatidate phosphatase LPIN1 isoform X3 [K15728; EC 3.1.3.4]
  LPIN2 (104065486): phosphatidate phosphatase LPIN2 isoform X1 [K15728; EC 3.1.3.4]
  IRS1 (104063698): insulin receptor substrate 1 [K16172]
  104066243: Ras-related GTP-binding protein A/B [K16185]
  RRAGC (104063143): Ras-related GTP-binding protein C/D [K16186]
  RRAGD (104068227): Ras-related GTP-binding protein C/D [K16186]
  LAMTOR5 (104062289): ragulator complex protein LAMTOR5 [K16344]
  STRADB (104058290): STE20-related kinase adapter protein beta [K17532]
  PRKCB (104065068): protein kinase C beta type isoform X1 [K19662; EC 2.7.11.13]
  PRKCG (104064246): protein kinase C gamma type [K19663; EC 2.7.11.13]
  GRB10 (104059208): growth factor receptor-bound protein 10 [K20064]
  SESN2 (104054817): sestrin 2 [K20394]
  TBC1D7 (104062116): TBC1 domain family member 7 [K20396]
  LAMTOR1 (104057648): ragulator complex protein LAMTOR1 [K20397]
  LAMTOR2 (104062844): ragulator complex protein LAMTOR2 [K20398]
  LAMTOR4 (128849993): ragulator complex protein LAMTOR4 [K20399]
  FNIP1 (104060635): folliculin-interacting protein 1 [K20400]
  FNIP2 (104057131): folliculin-interacting protein 2 [K20401]
  104060838: DEP domain-containing mTOR-interacting protein [K20402]
  DEPTOR (104066192): DEP domain-containing mTOR-interacting protein [K20402]
  TTI1 (104060789): TELO2-interacting protein 1 [K20403]
  DEPDC5 (104068435): SEA/GATOR complex protein SEA1/DEPDC5 [K20404]
  NPRL2 (104066722): nitrogen permease regulator 2 [K20405]
  NPRL3 (104066410): nitrogen permease regulator 3 [K20406]
  MIOS (104060918): SEA/GATOR complex protein SEA4/MIOS [K20407]
  WDR24 (104068144): SEA/GATOR complex protein SEA2/WDR24 [K20408]
  WDR59 (104067242): SEA/GATOR complex protein SEA3/WDR59 [K20409]
  MAPKAP1 (104066867): target of rapamycin complex 2 subunit MAPKAP1/AVO1 [K20410]
  PRR5 (104062814): proline-rich protein 5 [K20411]
  PRR5L (104068938): proline-rich protein 5 [K20411]
  ULK1 (104054670): serine/threonine-protein kinase ULK1 isoform X1 [K21357; EC 2.7.11.1]
  CASTOR1 (104056144): cytosolic arginine sensor for mTORC1 subunit 1 [K23080]
  CASTOR2 (104060034): cytosolic arginine sensor for mTORC1 subunit 2 [K23081]
